Pathway: Ubiquinone and other terpenoid-quinone biosynthesis - Gracilibacillus salinarum
KEGG pathway gsm00130
Organism: Gracilibacillus salinarum (Prokaryotes > Bacteria > Bacilli > Gracilibacillus)
Derived from the reference map by orthology, which does not show that the pathway is active here.
Class: Metabolism > Metabolism of cofactors and vitamins

Ubiquinone (UQ), also called coenzyme Q, and plastoquinone (PQ) are electron carriers in oxidative phosphorylation and photosynthesis, respectively. The quinoid nucleus of ubiquinone is derived from the shikimate pathway; 4-hydroxybenzoate is directly formed from chorismate in bacteria, while it can be formed from either chorismate or tyrosine in yeast. The following biosynthesis of terpenoid moiety involves reactions of prenylation, decarboxylation, and three hydroxylations alternating with three methylations. The order of these reactions are somewhat different between bacteria and yeast. Phylloquinone (vitamin K1), menaquinone (vitamin K2), and tocopherol (vitamin E) are fat-soluble vitamins. Phylloquinone is a compound present in all photosynthetic plants serving as a cofactor for photosystem I-mediated electron transport. Menaquinone is an obligatory component of the electron-transfer pathway in bacteria.

[Menaquinone biosynthesis, chorismate (+ polyprenyl-PP) => menaquinol (module M00116, partly present)]
1. Chorismate <=> Isochorismate (R01717, EC 5.4.4.2). Catalysed by isochorismate synthase: dhbC (MUN87_19545); menaquinone-specific isochorismate synthase: MUN87_00105.
2. Isochorismate => 2-Succinyl-5-enolpyruvyl-6-hydroxy-3-cyclohexene-1-carboxylate. Reaction R08165. No gene is listed for this step.
3. 2-Succinyl-5-enolpyruvyl-6-hydroxy-3-cyclohexene-1-carboxylate => (1R,6R)-6-Hydroxy-2-succinylcyclohexa-2,4-diene-1-carboxylate. 2-Succinyl-5-enolpyruvyl-6-hydroxy-3-cyclohexene-1-carboxylate <=> (1R,6R)-6-Hydroxy-2-succinylcyclohexa-2,4-diene-1-carboxylate + Pyruvate (R08166, EC 4.2.99.20). Catalysed by 2-succinyl-6-hydroxy-2,4-cyclohexadiene-1-carboxylate synthase: menH (MUN87_00115).
4. (1R,6R)-6-Hydroxy-2-succinylcyclohexa-2,4-diene-1-carboxylate => 2-Succinylbenzoate. 2-Succinylbenzoate + H2O <=> (1R,6R)-6-Hydroxy-2-succinylcyclohexa-2,4-diene-1-carboxylate (R04031, EC 4.2.1.113). Catalysed by o-succinylbenzoate synthase: menC (MUN87_09625).
5. 2-Succinylbenzoate => 2-Succinylbenzoyl-CoA. ATP + 2-Succinylbenzoate + CoA <=> AMP + Diphosphate + 2-Succinylbenzoyl-CoA (R04030, EC 6.2.1.26). Catalysed by o-succinylbenzoate---CoA ligase: MUN87_00125.
6. 2-Succinylbenzoyl-CoA <=> 1,4-Dihydroxy-2-naphthoyl-CoA. 2-Succinylbenzoyl-CoA <=> 1,4-Dihydroxy-2-naphthoyl-CoA + H2O (R07263, EC 4.1.3.36). Catalysed by naphthoate synthase: menB (MUN87_00120).
7. 1,4-Dihydroxy-2-naphthoyl-CoA => 1,4-Dihydroxy-2-naphthoate. 1,4-Dihydroxy-2-naphthoyl-CoA + H2O <=> 1,4-Dihydroxy-2-naphthoate + CoA (R07262, EC 3.1.2.28). Catalysed by 1,4-dihydroxy-2-naphthoyl-CoA hydrolase: MUN87_00095.
8. 1,4-Dihydroxy-2-naphthoate + all-trans-Polyprenyl diphosphate => Demethylmenaquinol. all-trans-Polyprenyl diphosphate + 1,4-Dihydroxy-2-naphthoate <=> Demethylmenaquinol + Diphosphate + CO2 (R10757, EC 2.5.1.74). Catalysed by 1,4-dihydroxy-2-naphthoate polyprenyltransferase: MUN87_00100.
9. Demethylmenaquinol => Menaquinol. Demethylmenaquinol + S-Adenosyl-L-methionine <=> Menaquinol + S-Adenosyl-L-homocysteine (R09736, EC 2.1.1.163). Catalysed by demethylmenaquinone methyltransferase / 2-methoxy-6-polyprenyl-1,4-benzoquinol methylase: MUN87_02950.

[Further reactions]
* 2-Methoxy-6-all-trans-polyprenyl-1,4-benzoquinol => 5-Methoxy-2-methyl-3-(all-trans-polyprenyl)benzene-1,4-diol. S-Adenosyl-L-methionine + 2-Methoxy-6-all-trans-polyprenyl-1,4-benzoquinol <=> S-Adenosyl-L-homocysteine + 5-Methoxy-2-methyl-3-(all-trans-polyprenyl)benzene-1,4-diol (R09737, EC 2.1.1.201). Catalysed by demethylmenaquinone methyltransferase / 2-methoxy-6-polyprenyl-1,4-benzoquinol methylase: MUN87_02950.
* Phylloquinone => Phylloquinol. Phylloquinone + NADH + H+ <=> Phylloquinol + NAD+ (R03816, EC 1.6.5.2). Catalysed by NAD(P)H dehydrogenase (quinone): MUN87_18670; NAD(P)H dehydrogenase (quinone): wrbA (MUN87_05935).
* Menaquinone => Menaquinol. Menaquinone + H+ + NADH <=> Menaquinol + NAD+ (R02964, EC 1.6.5.2). Catalysed by NAD(P)H dehydrogenase (quinone): MUN87_18670; NAD(P)H dehydrogenase (quinone): wrbA.
* 2-Polyprenyl-6-methoxy-1,4-benzoquinone + S-Adenosyl-L-methionine <=> 2-Polyprenyl-3-methyl-6-methoxy-1,4-benzoquinone + S-Adenosyl-L-homocysteine (R08774). Catalysed by demethylmenaquinone methyltransferase / 2-methoxy-6-polyprenyl-1,4-benzoquinol methylase: MUN87_02950.

[Compounds on the reference map, across all species]
L-Tyrosine; 4-Hydroxybenzoate; p-Coumaroyl-CoA; Chorismate; Geranyl diphosphate; Geranylgeranyl diphosphate; Ubiquinol; trans-Cinnamate; Homogentisate; 4-Coumarate; Menaquinone; Isochorismate; 3-(4-Hydroxyphenyl)pyruvate; Phylloquinone; alpha-Tocopherol; gamma-Tocopherol; 2-Succinylbenzoate; 4-Hydroxybenzoyl-CoA; 2-Succinylbenzoyl-CoA; Phylloquinol; 1,4-Dihydroxy-2-naphthoate; (R)-3-(4-Hydroxyphenyl)lactate; 4-(beta-D-Glucosyloxy)benzoate; all-trans-Nonaprenyl diphosphate; Phytyl diphosphate; 2-Polyprenylphenol; (1R,6R)-6-Hydroxy-2-succinylcyclohexa-2,4-diene-1-carboxylate; Menaquinol; all-trans-Polyprenyl diphosphate; 4-Hydroxy-3-polyprenylbenzoate; Vitamin K1 epoxide; Spirodilactone; Geranylhydroquinone; 2-Phytyl-1,4-naphthoquinone; delta-Tocopherol; beta-Tocopherol; alpha-Tocotrienol; beta-Tocotrienol; gamma-Tocotrienol; delta-Tocotrienol; 1,4-Dihydroxy-2-naphthoyl-CoA; 2-Methyl-6-phytylquinol; 2,3-Dimethyl-5-phytylquinol; 2-Succinyl-5-enolpyruvyl-6-hydroxy-3-cyclohexene-1-carboxylate; Plastoquinol-9; Futalosine; Dehypoxanthine futalosine; Cyclic dehypoxanthine futalosine; 1,4-Dihydroxy-6-naphthoate; Shikonin; 2-Polyprenyl-6-hydroxyphenol; 2-Polyprenyl-6-methoxyphenol; 3,4-Dihydroxy-5-polyprenylbenzoate; 3-Methoxy-4-hydroxy-5-polyprenylbenzoate; 2-Methyl-6-solanyl-1,4-benzoquinol; Geranyl-hydroxybenzoate; 3''-Hydroxy-geranylhydroquinone; Deoxyshikonin; Dihydroechinofuran; Dihydroshikonofuran; Demethylmenaquinol; 2-Methoxy-6-all-trans-polyprenyl-1,4-benzoquinol; 5-Methoxy-2-methyl-3-(all-trans-polyprenyl)benzene-1,4-diol; 2,3-Epoxymenaquinone; 6-Geranylgeranyl-2-methylbenzene-1,4-diol; 6-Geranylgeranyl-2,3-dimethylbenzene-1,4-diol; 3-[(1-Carboxyvinyl)oxy]benzoate; 6-Amino-6-deoxyfutalosine; Demethylphylloquinol; 3-Demethylubiquinol; 2-Carboxy-1,4-naphthoquinone

[Related pathways]
* Oxidative phosphorylation; Phenylalanine, tyrosine and tryptophan biosynthesis; Terpenoid backbone biosynthesis
